Bacterial secretion system - Haemophilus seminalis
KEGG pathway hsem03070
Organism: Haemophilus seminalis (Prokaryotes > Bacteria > other Gammaproteobacteria > Haemophilus)
Derived from the reference map by orthology, which does not show that the pathway is active here.
Class: Environmental Information Processing > Membrane transport

[Genes]
* secD (L3077_08820): protein translocase subunit SecD [K03072]
* secF (L3077_08815): protein translocase subunit SecF [K03074]
* secE (L3077_01700): preprotein translocase subunit SecE [K03073]
* secG (L3077_00835): preprotein translocase subunit SecG [K03075]
* secY (L3077_02970): preprotein translocase subunit SecY [K03076]
* yajC (L3077_08825): preprotein translocase subunit YajC [K03210]
* yidC (L3077_09125): membrane protein insertase YidC [K03217]
* secA (L3077_03580): preprotein translocase subunit SecA [K03070; EC 7.4.2.8]
* ftsY (L3077_02850): signal recognition particle-docking protein FtsY [K03110]
* secB (L3077_02720): protein-export chaperone SecB [K03071]
* ffh (L3077_08310): signal recognition particle protein [K03106; EC 3.6.5.4]
* tatA (L3077_08445): twin-arginine translocase TatA/TatE family subunit [K03116]
* tatB (L3077_08450): Sec-independent protein translocase protein TatB [K03117]
* tatC (L3077_08455): twin-arginine translocase subunit TatC [K03118]
